Pathway: Peroxisome - Ictalurus punctatus (channel catfish)
KEGG pathway ipu04146
Organism: Ictalurus punctatus (channel catfish) (Eukaryotes > Animals > Fishes > Siluriformes)
Derived from the reference map by orthology, which does not show that the pathway is active here.
Class: Cellular Processes > Transport and catabolism

## Interactions and regulation (reference wiring, genes placed by orthology)
  pex1 is linked to pex6 (relation type not given).
  pex6 is linked to pex26 (relation type not given).
  pex7 is linked to pex5/pex5la/pex5lb (relation type not given).
  pex5/pex5la/pex5lb is linked to pex14 (relation type not given).
  pex13 is linked to pex14 (relation type not given).

## Genes
  idh2 (100304677): isocitrate dehydrogenase [NADP], mitochondrial [K00031; EC 1.1.1.42]
  idh1 (108266818): isocitrate dehydrogenase [NADP] cytoplasmic isoform X1 [K00031; EC 1.1.1.42]
  xdh (108269840): xanthine dehydrogenase/oxidase isoform X1 [K00106; EC 1.17.1.4, 1.17.3.2]
  acox3 (108267732): peroxisomal acyl-coenzyme A oxidase 3 [K00232; EC 1.3.3.6]
  acox1 (108273108): peroxisomal acyl-coenzyme A oxidase 1 isoform X1 [K00232; EC 1.3.3.6]
  ddo (100528112): D-aspartate oxidase [K00272; EC 1.4.3.1]
  108256012: D-amino-acid oxidase [K00273; EC 1.4.3.3]
  pipox (108278380): peroxisomal sarcosine oxidase isoform X1 [K00306; EC 1.5.3.1, 1.5.3.7]
  paox (108263770): peroxisomal N(1)-acetyl-spermine/spermidine oxidase isoform X1 [K00308; EC 1.5.3.13]
  phyh (108280036): phytanoyl-CoA dioxygenase, peroxisomal [K00477; EC 1.14.11.18]
  crata (108260314): carnitine O-acetyltransferase isoform X1 [K00624; EC 2.3.1.7]
  zgc:154046 (108265337): carnitine O-acetyltransferase-like [K00624; EC 2.3.1.7]
  cratb (108274804): carnitine O-acetyltransferase b [K00624; EC 2.3.1.7]
  gnpat2 (108257502): dihydroxyacetone phosphate acyltransferase isoform X1 [K00649; EC 2.3.1.42]
  gnpat (108260471): dihydroxyacetone phosphate acyltransferase [K00649; EC 2.3.1.42]
  108280978: acyl-coenzyme A amino acid N-acyltransferase 2 isoform X1 [K00659; EC 2.3.1.65, 3.1.2.27, 3.1.2.2]
  agps (108266713): alkyldihydroxyacetonephosphate synthase, peroxisomal [K00803; EC 2.5.1.26]
  agxta (108272030): alanine--glyoxylate and serine--pyruvate aminotransferase a [K00830; EC 2.6.1.44, 2.6.1.45, 2.6.1.51]
  agxtb (108278136): alanine--glyoxylate and serine--pyruvate aminotransferase b [K00830; EC 2.6.1.44, 2.6.1.45, 2.6.1.51]
  mvk (108255432): mevalonate kinase [K00869; EC 2.7.1.36]
  mlycd (108264274): malonyl-CoA decarboxylase, mitochondrial [K01578; EC 4.1.1.9]
  hmgcl (108269453): hydroxymethylglutaryl-CoA lyase, mitochondrial isoform X1 [K01640; EC 4.1.3.4]
  amacr (108279300): alpha-methylacyl-CoA racemase [K01796; EC 5.1.99.4]
  acsl4b (108259824): long-chain-fatty-acid--CoA ligase 4b [K01897; EC 6.2.1.3]
  acsl1a (108260861): long-chain-fatty-acid--CoA ligase 1a isoform X1 [K01897; EC 6.2.1.3]
  acsl2 (108265378): long-chain-fatty-acid--CoA ligase 6 [K01897; EC 6.2.1.3]
  acsl4a (108268937): long-chain-fatty-acid--CoA ligase 4 [K01897; EC 6.2.1.3]
  acsl5 (108274215): long-chain-fatty-acid--CoA ligase 5 [K01897; EC 6.2.1.3]
  acsl1b (108274927): long-chain-fatty-acid--CoA ligase 1b [K01897; EC 6.2.1.3]
  acsl6 (108278856): long-chain-fatty-acid--CoA ligase 6 isoform X1 [K01897; EC 6.2.1.3]
  acsl3b (108280780): long-chain-fatty-acid--CoA ligase 3b [K01897; EC 6.2.1.3]
  nudt12 (108265902): peroxisomal NADH pyrophosphatase NUDT12 isoform X1 [K03426; EC 3.6.1.22]
  cat (108275217): catalase isoform X1 [K03781; EC 1.11.1.6]
  sod2 (100304675): superoxide dismutase [Mn], mitochondrial isoform X1 [K04564; EC 1.15.1.1]
  sod1 (100528722): superoxide dismutase [Cu-Zn] [K04565; EC 1.15.1.1]
  abcd1 (108265308): ATP-binding cassette sub-family D member 1 [K05675; EC 7.6.2.4]
  abcd2 (108280146): ATP-binding cassette sub-family D member 2 [K05676; EC 7.6.2.4]
  abcd3a (108268996): ATP-binding cassette sub-family D member 3a isoform X1 [K05677; EC 7.6.2.4]
  108280417: ATP-binding cassette sub-family D member 3 isoform X1 [K05677; EC 7.6.2.4]
  abcd4 (108269622): ATP-binding cassette sub-family D member 4 [K05678; EC 7.6.2.8]
  crot (108256531): peroxisomal carnitine O-octanoyltransferase [K05940; EC 2.3.1.137]
  pex2 (108256607): peroxisome biogenesis factor 2 isoform X2 [K06664; EC 2.3.2.27, 2.3.2.36]
  acaa1 (100528276): 3-ketoacyl-CoA thiolase, peroxisomal [K07513; EC 2.3.1.16]
  ehhadh (108266325): peroxisomal bifunctional enzyme [K07514; EC 4.2.1.17, 1.1.1.35, 5.3.3.8]
  pecr (108259518): peroxisomal trans-2-enoyl-CoA reductase [K07753; EC 1.3.1.38]
  ephx2 (108270338): bifunctional epoxide hydrolase 2 [K08726; EC 3.3.2.10, 3.1.3.76]
  slc27a2a (108264486): solute carrier family 27 member 2a [K08746; EC 6.2.1.-, 6.2.1.3]
  108264491: long-chain fatty acid transport protein 2 isoform X1 [K08746; EC 6.2.1.-, 6.2.1.3]
  zgc:101540 (108274986): hsFATP2a_ACSVL_like domain-containing protein isoform X1 [K08746; EC 6.2.1.-, 6.2.1.3]
  scp2a (108267621): sterol carrier protein 2 [K08764; EC 2.3.1.176]
  dhrs4 (100528099): dehydrogenase/reductase SDR family member 4 [K11147; EC 1.1.-.-]
  prdx5 (108278771): peroxiredoxin-5, mitochondrial isoform X1 [K11187; EC 1.11.1.24]
  hao2 (108266534): hydroxyacid oxidase 2 [K11517; EC 1.1.3.15]
  hao1 (108270214): hydroxyacid oxidase 1 [K11517; EC 1.1.3.15]
  acot8 (108254895): acyl-coenzyme A thioesterase 8 [K11992; EC 3.1.2.27]
  hacl1 (108267388): 2-hydroxyacyl-CoA lyase 1 isoform X1 [K12261; EC 4.1.2.63]
  hsd17b4 (108265438): peroxisomal multifunctional enzyme type 2 isoform X1 [K12405; EC 1.1.1.-, 4.2.1.107, 4.2.1.119]
  ech1 (108280817): delta(3,5)-Delta(2,4)-dienoyl-CoA isomerase, mitochondrial isoform X1 [K12663; EC 5.3.3.21]
  decr2 (108264653): peroxisomal 2,4-dienoyl-CoA reductase [(3E)-enoyl-CoA-producing] isoform X1 [K13237; EC 1.3.1.124]
  eci2 (108272190): enoyl-CoA delta isomerase 2, mitochondrial isoform X1 [K13239; EC 5.3.3.8]
  108277518: nitric oxide synthase, inducible [K13241; EC 1.14.13.39]
  nos2b (108278375): nitric oxide synthase, inducible [K13241; EC 1.14.13.39]
  pmvk (108280390): phosphomevalonate kinase [K13273; EC 2.7.4.2]
  prdx2 (108258897): peroxiredoxin-2 [K13279; EC 1.11.1.24]
  prdx1 (108267618): peroxiredoxin-1 [K13279; EC 1.11.1.24]
  gstk1 (100528083): glutathione S-transferase kappa 1 [K13299; EC 2.5.1.18]
  108264329: glutathione S-transferase kappa 1 isoform X1 [K13299; EC 2.5.1.18]
  124629198: glutathione S-transferase kappa 1 isoform X1 [K13299; EC 2.5.1.18]
  pex16 (108264395): peroxin-16 [K13335]
  pex3 (100528856): peroxisomal biogenesis factor 3 [K13336]
  pex19 (108267455): peroxin-19 [K13337]
  pex1 (108257349): peroxisome biogenesis factor 1 [K13338; EC 3.6.4.-]
  pex6 (108271299): peroxisomal ATPase PEX6 [K13339; EC 3.6.4.-]
  pex26 (108279703): peroxin-26 [K13340]
  pex7 (108257987): peroxin-7 [K13341]
  pex5 (108266596): peroxisomal biogenesis factor 5 isoform X1 [K13342]
  pex5la (108272144): PEX5-related protein isoform X1 [K13342]
  pex5lb (108280742): PEX5-related protein isoform X1 [K13342]
  pex14 (108275844): peroxisomal membrane protein PEX14 [K13343]
  pex13 (108270292): peroxin-13 [K13344]
  pex12 (100528689): peroxisome assembly protein 12 [K13345]
  pex10 (108265038): peroxisome biogenesis factor 10 [K13346; EC 2.3.2.27]
  pxmp2 (108255756): peroxisomal membrane protein 2 [K13347]
  mpv17 (108258335): protein Mpv17 isoform X1 [K13348]
  mpv17l2 (108271430): mpv17-like protein 2 [K13348]
  mp17l (100528987): Mpv17-like protein [K13349]
  mpv17l (108256073): Mpv17-like protein [K13349]
  si:ch211-120k19.1 (108268252): Mpv17-like protein [K13349]
  pxmp4 (108272024): peroxisomal membrane protein 4 [K13350]
  pex11a (108259575): peroxisomal membrane protein 11A isoform X1 [K13351]
  pex11b (108272615): peroxisomal membrane protein 11B isoform X1 [K13352]
  pex11g (108270512): peroxisomal membrane protein 11C isoform X1 [K13353]
  slc25a17l (108259915): peroxisomal membrane protein PMP34 isoform X1 [K13354]
  nudt19 (108259687): nucleoside diphosphate-linked moiety X motif 19 [K13355; EC 3.6.1.77]
  far1 (108269172): fatty acyl-CoA reductase 1 [K13356; EC 1.2.1.84]
  si:dkey-97m3.1 (108279482): fatty acyl-CoA reductase 1 isoform X1 [K13356; EC 1.2.1.84]
  nudt7 (108269331): peroxisomal coenzyme A diphosphatase NUDT7 [K17879; EC 3.6.1.77]
